Wybutosine-tRNA(Phe) biosynthesis in Fusarium circinatum

Class: tRNA modification. Proteins placed by automatic annotation (unreviewed entries).

Member: tRNA 4-demethylwyosine synthase (AdoMet-dependent) (EC 4.1.3.44). Genes: FCIRC_1894 (A0A8H5UGI6)
  N(1)-methylguanosine(37) in tRNA(Phe) + pyruvate + S-adenosyl-L-methionine = 4-demethylwyosine(37) in tRNA(Phe) + 5'-deoxyadenosine + L-methionine + CO2 + H2O [RHEA:36347]
Member: tRNA(Phe) (4-demethylwyosine(37)-C(7)) aminocarboxypropyltransferase (EC 2.5.1.114). Genes: FCIRC_799 (A0A8H5XC91)
  4-demethylwyosine(37) in tRNA(Phe) + S-adenosyl-L-methionine = 4-demethyl-7-[(3S)-3-amino-3-carboxypropyl]wyosine(37) in tRNA(Phe) + S-methyl-5'-thioadenosine + H(+) [RHEA:36355]
Member: tRNA(Phe) [7-(3-amino-3-carboxypropyl)wyosine(37)-O]-methyltransferase (EC 2.1.1.290); tRNA(Phe) {7-[3-amino-3-(methoxycarbonyl)propyl]wyosine(37)-N}-methoxycarbonyltransferase (EC 2.3.1.231). Genes: FCIRC_9917 (A0A8H5WRA9)
  7-[(3S)-3-amino-3-carboxypropyl]wyosine(37) in tRNA(Phe) + S-adenosyl-L-methionine = 7-[(3S)-(3-amino-3-methoxycarbonyl)propyl]wyosine(37) in tRNA(Phe) + S-adenosyl-L-homocysteine [RHEA:36903]
  7-[(3S)-(3-amino-3-methoxycarbonyl)propyl]wyosine(37) in tRNA(Phe) + S-adenosyl-L-methionine + CO2 = wybutosine(37) in tRNA(Phe) + S-adenosyl-L-homocysteine + 2 H(+) [RHEA:37119]
Other members. Genes: FCIRC_6420 (A0A8H5X0A5)
